Vesicle trafficking > ER export trafficking > Coat protein II (COPII) coatomer machinery > coat protein recruiting
Zostera marina, MapMan bin assignment (PLAZA 5.0)

Identifier: 22.1.1.2
Parent bin: Vesicle trafficking > ER export trafficking > Coat protein II (COPII) coatomer machinery
Child terms with annotated genes: Vesicle trafficking > ER export trafficking > Coat protein II (COPII) coatomer machinery > coat protein recruiting > small GTPase (Sar1) (2); Vesicle trafficking > ER export trafficking > Coat protein II (COPII) coatomer machinery > coat protein recruiting > guanyl-nucleotide exchange factor (Sec12) (1); Vesicle trafficking > ER export trafficking > Coat protein II (COPII) coatomer machinery > coat protein recruiting > Sar1-GTPase-regulating protein (Sec16) (3)

Vesicle trafficking > ER export trafficking > Coat protein II (COPII) coatomer machinery > coat protein recruiting > small GTPase (Sar1) (2):
- Zosma06g22070
- Zosma02g23740

Vesicle trafficking > ER export trafficking > Coat protein II (COPII) coatomer machinery > coat protein recruiting > guanyl-nucleotide exchange factor (Sec12) (1):
- Zosma05g32500

Vesicle trafficking > ER export trafficking > Coat protein II (COPII) coatomer machinery > coat protein recruiting > Sar1-GTPase-regulating protein (Sec16) (3):
- Zosma01g00040
- Zosma01g00060
- Zosma02g19230
